Valine, leucine and isoleucine biosynthesis - Pectobacterium sinaloense
KEGG pathway psia00290
Organism: Pectobacterium sinaloense (Prokaryotes > Bacteria > Enterobacteria > Pectobacterium)
Derived from the reference map by orthology, which does not show that the pathway is active here.
Only part of this genome's gene assignments is listed here.
Class: Metabolism > Amino acid metabolism

## Reactions
* Pyruvate => (S)-2-Acetolactate. (S)-2-Acetolactate + CO2 <=> 2 Pyruvate (R00226, EC 2.2.1.6). Catalysed by acetolactate synthase I/II/III large subunit: ilvI (ACSJGL_00865); acetolactate synthase I/III small subunit: ilvN (ACSJGL_00775), ilvN (ACSJGL_00870); acetolactate synthase II small subunit: ilvM (ACSJGL_19475).
* 2-Oxobutanoate => (S)-2-Aceto-2-hydroxybutanoate. Pyruvate + 2-Oxobutanoate <=> (S)-2-Aceto-2-hydroxybutanoate + CO2 (R08648, EC 2.2.1.6). Catalysed by acetolactate synthase I/II/III large subunit: ilvI; acetolactate synthase I/III small subunit: ilvN; acetolactate synthase II small subunit: ilvM.
* (R)-2-Methylmalate => 2-Methylmaleate. (R)-2-Methylmalate <=> 2-Methylmaleate + H2O (R03896, EC 4.2.1.35). Catalysed by 3-isopropylmalate/(R)-2-methylmalate dehydratase small subunit: leuD (ACSJGL_00840).
* 2-Methylmaleate => D-erythro-3-Methylmalate. 2-Methylmaleate + H2O <=> D-erythro-3-Methylmalate (R03898, EC 4.2.1.35). Catalysed by 3-isopropylmalate/(R)-2-methylmalate dehydratase small subunit: leuD.
* D-erythro-3-Methylmalate => 2-Oxobutanoate. 2-Oxobutanoate + CO2 + NADH + H+ <=> D-erythro-3-Methylmalate + NAD+ (R00994, EC 1.1.1.85). Catalysed by 3-isopropylmalate dehydrogenase: leuB (ACSJGL_00850).
* alpha-Isopropylmalate <=> 2-Isopropylmaleate. alpha-Isopropylmalate <=> 2-Isopropylmaleate + H2O (R03968, EC 4.2.1.33). Catalysed by 3-isopropylmalate/(R)-2-methylmalate dehydratase small subunit: leuD.
* (2R,3S)-3-Isopropylmalate <=> 2-Isopropylmaleate. (2R,3S)-3-Isopropylmalate <=> 2-Isopropylmaleate + H2O (R04001, EC 4.2.1.33). Catalysed by 3-isopropylmalate/(R)-2-methylmalate dehydratase small subunit: leuD.
* (2R,3S)-3-Isopropylmalate <=> (2S)-2-Isopropyl-3-oxosuccinate. (2R,3S)-3-Isopropylmalate + NAD+ <=> (2S)-2-Isopropyl-3-oxosuccinate + NADH + H+ (R04426, EC 1.1.1.85). Catalysed by 3-isopropylmalate dehydrogenase: leuB.

## Modules complete in this genome
* Isoleucine biosynthesis, threonine => 2-oxobutanoate => isoleucine (M00570)
